Glycolysis / Gluconeogenesis in Thiomicrorhabdus chilensis DSM 12352
Subsystem of EMBL GEMs Thiomicrorhabdus chilensis DSM 12352, a genome-scale metabolic model of Thiomicrorhabdus chilensis DSM 12352. It holds 19 reactions and 25 genes.
The model file names no subsystems; reactions are grouped by the subsystem or pathway that their identifiers have in BiGG, VMH, KEGG or MetaCyc, so a group may be only a fragment of its pathway.

reaction | equation | compartment | EC | gene rule | PMID
ENO: Enolase | D-Glycerate 2-phosphate ⇌ H2O + Phosphoenolpyruvate | cytosol | 4.2.1.11 | WP_028486571.1 | -
PYK: Pyruvate kinase | ADP + H+ + Phosphoenolpyruvate → ATP + Pyruvate | cytosol | 2.7.1.40 | WP_028486848.1 or WP_028487320.1 or WP_051347245.1 | -
PDH: Pyruvate dehydrogenase | Coenzyme A + Nicotinamide adenine dinucleotide + Pyruvate → Acetyl-CoA + CO2 + Nicotinamide adenine dinucleotide - reduced | cytosol | 2.3.1.12 | (WP_028486209.1 and WP_028486699.1 and WP_028486700.1) or (WP_028486698.1 and WP_028486699.1 and WP_028486700.1) | -
PPS: Phosphoenolpyruvate synthase | ATP + H2O + Pyruvate → AMP + 2 H+ + Phosphoenolpyruvate + Phosphate | cytosol | 2.7.9.2 | WP_051347284.1 | -
HEX1: Hexokinase (D-glucose:ATP) | ATP + D-Glucose → ADP + D-Glucose 6-phosphate + H+ | cytosol | 2.7.1.2 | WP_028485986.1 | -
PGI: Glucose-6-phosphate isomerase | D-Glucose 6-phosphate ⇌ D-Fructose 6-phosphate | cytosol | 5.3.1.9 | WP_028487009.1 | -
PFK: Phosphofructokinase | ATP + D-Fructose 6-phosphate → ADP + D-Fructose 1,6-bisphosphate + H+ | cytosol | 2.7.1.11 | WP_038150420.1 | -
FBA: Fructose-bisphosphate aldolase | D-Fructose 1,6-bisphosphate ⇌ Dihydroxyacetone phosphate + Glyceraldehyde 3-phosphate | cytosol | 4.1.2.13 | WP_028487319.1 | -
TPI: Triose-phosphate isomerase | Dihydroxyacetone phosphate ⇌ Glyceraldehyde 3-phosphate | cytosol | 5.3.1.1 | WP_028486888.1 | -
GAPD: Glyceraldehyde-3-phosphate dehydrogenase | Glyceraldehyde 3-phosphate + Nicotinamide adenine dinucleotide + Phosphate ⇌ 3-Phospho-D-glyceroyl phosphate + H+ + Nicotinamide adenine dinucleotide - reduced | cytosol | 1.2.1.59 | WP_028485818.1 or WP_028487322.1 | -
GAPDi_nadp: Glyceraldehyde-3-phosphate dehydrogenase (NAD(P)+) (phosphorylating) | 3-Phospho-D-glyceroyl phosphate + H+ + Nicotinamide adenine dinucleotide phosphate - reduced → Glyceraldehyde 3-phosphate + Nicotinamide adenine dinucleotide phosphate + Phosphate | cytosol | 1.2.1.59 | WP_028485818.1 | -
PGK: Phosphoglycerate kinase | 3-Phospho-D-glycerate + ATP ⇌ 3-Phospho-D-glyceroyl phosphate + ADP | cytosol | 2.7.2.3 | WP_028487321.1 | -
FBP: Fructose-bisphosphatase | D-Fructose 1,6-bisphosphate + H2O → D-Fructose 6-phosphate + Phosphate | cytosol | 3.1.3.11 | WP_028486206.1 | -
PGM: Phosphoglycerate mutase | D-Glycerate 2-phosphate ⇌ 3-Phospho-D-glycerate | cytosol | 5.4.2.12 | WP_028486349.1 or WP_038150314.1 or WP_051347338.1 | -
GLBRAN2: 1,4-alpha-glucan branching enzyme (glycogen -> bglycogen) | Glycogen → Branching glycogen | cytosol | 2.4.1.18 | WP_051347143.1 | -
GLDBRAN2: Glycogen debranching enzyme (bglycogen -> glycogen) | Branching glycogen → Glycogen | cytosol | 2.4.1.18 | - | -
GLCP: Glycogen phosphorylase | Glycogen + Phosphate → D-Glucose 1-phosphate | cytosol | - | WP_038150373.1 or WP_051347143.1 | -
GLGC: Glucose-1-phosphate adenylyltransferase | ATP + D-Glucose 1-phosphate + H+ → ADPglucose + Diphosphate | cytosol | 2.7.7.27 | WP_028485987.1 | -
GLCS1: Glycogen synthase (ADPGlc) | ADPglucose → ADP + Glycogen + H+ | cytosol | 2.4.1.21 | WP_028485991.1 | -

Genes: WP_028486571.1, WP_028487319.1, WP_028486206.1, WP_028485818.1, WP_028487322.1, WP_051347143.1, WP_038150373.1, WP_028485991.1, WP_028485987.1, WP_028485986.1, WP_028486209.1, WP_028486699.1, WP_028486700.1, WP_028486698.1, WP_038150420.1, WP_028487009.1, WP_028487321.1, WP_028486349.1, WP_038150314.1, WP_051347338.1, WP_051347284.1, WP_028486848.1, WP_028487320.1, WP_051347245.1, WP_028486888.1